MapMan bin: Phytohormone action > signalling peptides > CRP (cysteine-rich-peptide) category > EPF/EPFL-peptide activity > EPF/EPFL-precursor polypeptide
Species: Manihot esculenta
Database: MapMan bin assignment (MapMan store resource 540)
Identifier: 11.10.2.3.1
Parent bin: Phytohormone action > signalling peptides > CRP (cysteine-rich-peptide) category > EPF/EPFL-peptide activity

Genes assigned to this bin (19):
- LOC110600862 (EPIDERMAL PATTERNING FACTOR-like protein 4)
- LOC110603380 (EPIDERMAL PATTERNING FACTOR-like protein 6)
- LOC110605806 (protein EPIDERMAL PATTERNING FACTOR 2)
- LOC110606434 (EPIDERMAL PATTERNING FACTOR-like protein 2)
- LOC110606437 (EPIDERMAL PATTERNING FACTOR-like protein 6)
- LOC110610414 (protein EPIDERMAL PATTERNING FACTOR 2)
- LOC110611119 (EPIDERMAL PATTERNING FACTOR-like protein 4)
- LOC110613969 (EPIDERMAL PATTERNING FACTOR-like protein 5)
- LOC110618933 (EPIDERMAL PATTERNING FACTOR-like protein 4)
- LOC110626346 (uncharacterized LOC110626346)
- LOC110626973 (EPIDERMAL PATTERNING FACTOR-like protein 8)
- LOC110628676 (EPIDERMAL PATTERNING FACTOR-like protein 2)
- LOC110628722 (EPIDERMAL PATTERNING FACTOR-like protein 9)
- LOC110628836 (EPIDERMAL PATTERNING FACTOR-like protein 1)
- LOC110629679 (EPIDERMAL PATTERNING FACTOR-like protein 9)
- LOC110629691 (EPIDERMAL PATTERNING FACTOR-like protein 2)
- manes.13g095400
- manes.13g148800
- manes.14g121900
